Organism: Raphanus sativus
Source: PlantRegMap
Method: promoter motif matches that lie in conserved elements or pass the FunTFBS conservation filter

Targets with a functional binding site (FunTFBS) (108):
Rsa1.0_00003.1_g00017.1, Rsa1.0_00008.1_g00023.1, Rsa1.0_00020.1_g00020.1, Rsa1.0_00029.1_g00026.1, Rsa1.0_00032.1_g00006.1, Rsa1.0_00033.1_g00008.1, Rsa1.0_00037.1_g00011.1, Rsa1.0_00052.1_g00023.1, Rsa1.0_00057.1_g00006.1, Rsa1.0_00057.1_g00007.1, Rsa1.0_00065.1_g00011.1, Rsa1.0_00066.1_g00035.1, Rsa1.0_00112.1_g00006.1, Rsa1.0_00122.1_g00009.1, Rsa1.0_00123.1_g00052.1, Rsa1.0_00128.1_g00017.1, Rsa1.0_00154.1_g00032.1, Rsa1.0_00175.1_g00010.1, Rsa1.0_00187.1_g00013.1, Rsa1.0_00188.1_g00007.1, Rsa1.0_00218.1_g00013.1, Rsa1.0_00222.1_g00025.1, Rsa1.0_00224.1_g00014.1, Rsa1.0_00251.1_g00009.1, Rsa1.0_00251.1_g00010.1,
Rsa1.0_00259.1_g00016.1, Rsa1.0_00382.1_g00016.1, Rsa1.0_00390.1_g00005.1, Rsa1.0_00394.1_g00025.1, Rsa1.0_00394.1_g00026.1, Rsa1.0_00436.1_g00001.1, Rsa1.0_00513.1_g00011.1, Rsa1.0_00518.1_g00014.1, Rsa1.0_00523.1_g00004.1, Rsa1.0_00523.1_g00005.1, Rsa1.0_00533.1_g00016.1, Rsa1.0_00541.1_g00013.1, Rsa1.0_00553.1_g00009.1, Rsa1.0_00568.1_g00016.1, Rsa1.0_00628.1_g00025.1, Rsa1.0_00629.1_g00011.1, Rsa1.0_00652.1_g00004.1, Rsa1.0_00654.1_g00012.1, Rsa1.0_00671.1_g00014.1, Rsa1.0_00743.1_g00008.1, Rsa1.0_00800.1_g00003.1, Rsa1.0_00828.1_g00002.1, Rsa1.0_00876.1_g00004.1, Rsa1.0_00923.1_g00014.1, Rsa1.0_00928.1_g00002.1,
Rsa1.0_00958.1_g00003.1, Rsa1.0_00966.1_g00008.1, Rsa1.0_01010.1_g00013.1, Rsa1.0_01039.1_g00007.1, Rsa1.0_01068.1_g00009.1, Rsa1.0_01081.1_g00002.1, Rsa1.0_01090.1_g00009.1, Rsa1.0_01264.1_g00002.1, Rsa1.0_01346.1_g00006.1, Rsa1.0_01352.1_g00006.1, Rsa1.0_01387.1_g00004.1, Rsa1.0_01394.1_g00007.1, Rsa1.0_01406.1_g00002.1, Rsa1.0_01411.1_g00004.1, Rsa1.0_01506.1_g00004.1, Rsa1.0_01506.1_g00005.1, Rsa1.0_01560.1_g00003.1, Rsa1.0_01591.1_g00004.1, Rsa1.0_01925.1_g00005.1, Rsa1.0_02043.1_g00006.1, Rsa1.0_02060.1_g00003.1, Rsa1.0_02179.1_g00001.1, Rsa1.0_02193.1_g00001.1, Rsa1.0_02271.1_g00009.1, Rsa1.0_02365.1_g00002.1,
Rsa1.0_02365.1_g00006.1, Rsa1.0_02410.1_g00005.1, Rsa1.0_02432.1_g00006.1, Rsa1.0_02454.1_g00004.1, Rsa1.0_02696.1_g00007.1, Rsa1.0_02791.1_g00002.1, Rsa1.0_02861.1_g00007.1, Rsa1.0_02871.1_g00003.1, Rsa1.0_03022.1_g00003.1, Rsa1.0_03307.1_g00006.1, Rsa1.0_03317.1_g00003.1, Rsa1.0_03322.1_g00001.1, Rsa1.0_03322.1_g00002.1, Rsa1.0_03342.1_g00002.1, Rsa1.0_03354.1_g00003.1, Rsa1.0_03354.1_g00004.1, Rsa1.0_03606.1_g00002.1, Rsa1.0_03925.1_g00003.1, Rsa1.0_03974.1_g00003.1, Rsa1.0_04079.1_g00001.1, Rsa1.0_04148.1_g00003.1, Rsa1.0_04448.1_g00003.1, Rsa1.0_05015.1_g00001.1, Rsa1.0_05105.1_g00001.1, Rsa1.0_05418.1_g00001.1,
Rsa1.0_05517.1_g00002.1, Rsa1.0_05599.1_g00007.1, Rsa1.0_05653.1_g00001.1, Rsa1.0_05748.1_g00001.1, Rsa1.0_05748.1_g00002.1, Rsa1.0_05963.1_g00003.1, Rsa1.0_06113.1_g00002.1, Rsa1.0_06599.1_g00001.1

Targets with a motif in a conserved element (709):
Rsa1.0_03378.1_g00001.1, Rsa1.0_00476.1_g00035.1, Rsa1.0_00285.1_g00019.1, Rsa1.0_00065.1_g00034.1, Rsa1.0_01456.1_g00009.1, Rsa1.0_01541.1_g00008.1, Rsa1.0_00402.1_g00012.1, Rsa1.0_00502.1_g00010.1, Rsa1.0_00142.1_g00021.1, Rsa1.0_03780.1_g00001.1, Rsa1.0_00749.1_g00001.1, Rsa1.0_01133.1_g00001.1, Rsa1.0_06721.1_g00001.1, Rsa1.0_01182.1_g00002.1, Rsa1.0_00204.1_g00016.1, Rsa1.0_00807.1_g00006.1, Rsa1.0_01966.1_g00008.1, Rsa1.0_00352.1_g00006.1, Rsa1.0_00546.1_g00003.1, Rsa1.0_02168.1_g00001.1, Rsa1.0_01992.1_g00005.1, Rsa1.0_00945.1_g00009.1, Rsa1.0_02036.1_g00003.1, Rsa1.0_00050.1_g00007.1, Rsa1.0_01148.1_g00010.1,
Rsa1.0_00246.1_g00004.1, Rsa1.0_00119.1_g00004.1, Rsa1.0_03069.1_g00002.1, Rsa1.0_04218.1_g00008.1, Rsa1.0_00178.1_g00011.1, Rsa1.0_00078.1_g00034.1, Rsa1.0_01263.1_g00010.1, Rsa1.0_01308.1_g00009.1, Rsa1.0_00277.1_g00023.1, Rsa1.0_05955.1_g00003.1, Rsa1.0_00550.1_g00014.1, Rsa1.0_02896.1_g00004.1, Rsa1.0_03490.1_g00001.1, Rsa1.0_01211.1_g00002.1, Rsa1.0_00542.1_g00007.1, Rsa1.0_00576.1_g00013.1, Rsa1.0_00611.1_g00005.1, Rsa1.0_00876.1_g00008.1, Rsa1.0_00473.1_g00023.1, Rsa1.0_00198.1_g00038.1, Rsa1.0_00016.1_g00110.1, Rsa1.0_02785.1_g00003.1, Rsa1.0_00435.1_g00012.1, Rsa1.0_00215.1_g00009.1, Rsa1.0_03664.1_g00003.1,
Rsa1.0_02105.1_g00012.1, Rsa1.0_00096.1_g00028.1, Rsa1.0_02673.1_g00007.1, Rsa1.0_01001.1_g00003.1, Rsa1.0_02723.1_g00003.1, Rsa1.0_01126.1_g00002.1, Rsa1.0_00459.1_g00010.1, Rsa1.0_01876.1_g00004.1, Rsa1.0_00158.1_g00017.1, Rsa1.0_03494.1_g00001.1, Rsa1.0_00302.1_g00008.1, Rsa1.0_02672.1_g00003.1, Rsa1.0_06509.1_g00001.1, Rsa1.0_05282.1_g00002.1, Rsa1.0_00869.1_g00009.1, Rsa1.0_00080.1_g00001.1, Rsa1.0_02870.1_g00007.1, Rsa1.0_02811.1_g00008.1, Rsa1.0_03842.1_g00003.1, Rsa1.0_01922.1_g00002.1, Rsa1.0_04651.1_g00002.1, Rsa1.0_03818.1_g00002.1, Rsa1.0_00601.1_g00007.1, Rsa1.0_02896.1_g00005.1, Rsa1.0_00671.1_g00008.1,
Rsa1.0_00990.1_g00002.1, Rsa1.0_02128.1_g00007.1, Rsa1.0_00107.1_g00060.1, Rsa1.0_00576.1_g00001.1, Rsa1.0_00104.1_g00017.1, Rsa1.0_03357.1_g00007.1, Rsa1.0_01975.1_g00011.1, Rsa1.0_01696.1_g00019.1, Rsa1.0_02220.1_g00006.1, Rsa1.0_00913.1_g00008.1, Rsa1.0_01488.1_g00009.1, Rsa1.0_02199.1_g00004.1, Rsa1.0_05700.1_g00001.1, Rsa1.0_00100.1_g00022.1, Rsa1.0_04862.1_g00001.1, Rsa1.0_01603.1_g00004.1, Rsa1.0_00092.1_g00036.1, Rsa1.0_02695.1_g00003.1, Rsa1.0_00541.1_g00006.1, Rsa1.0_00167.1_g00016.1, Rsa1.0_00646.1_g00005.1, Rsa1.0_00706.1_g00015.1, Rsa1.0_02696.1_g00001.1, Rsa1.0_00458.1_g00012.1, Rsa1.0_02979.1_g00004.1,
Rsa1.0_00224.1_g00028.1, Rsa1.0_00005.1_g00015.1, Rsa1.0_00414.1_g00025.1, Rsa1.0_03636.1_g00003.1, Rsa1.0_00363.1_g00002.1, Rsa1.0_00100.1_g00034.1, Rsa1.0_00017.1_g00084.1, Rsa1.0_00342.1_g00002.1, Rsa1.0_00526.1_g00011.1, Rsa1.0_01440.1_g00009.1, Rsa1.0_04773.1_g00001.1, Rsa1.0_02320.1_g00002.1, Rsa1.0_00019.1_g00066.1, Rsa1.0_00301.1_g00023.1, Rsa1.0_00990.1_g00003.1, Rsa1.0_00620.1_g00002.1, Rsa1.0_01931.1_g00004.1, Rsa1.0_00087.1_g00069.1, Rsa1.0_00327.1_g00022.1, Rsa1.0_03996.1_g00002.1, Rsa1.0_01092.1_g00013.1, Rsa1.0_01206.1_g00005.1, Rsa1.0_00123.1_g00057.1, Rsa1.0_00739.1_g00002.1, Rsa1.0_00070.1_g00021.1,
Rsa1.0_01105.1_g00010.1, Rsa1.0_00320.1_g00003.1, Rsa1.0_00113.1_g00011.1, Rsa1.0_01076.1_g00010.1, Rsa1.0_00840.1_g00007.1, Rsa1.0_00047.1_g00018.1, Rsa1.0_00196.1_g00009.1, Rsa1.0_00156.1_g00028.1, Rsa1.0_00601.1_g00009.1, Rsa1.0_00196.1_g00008.1, Rsa1.0_00151.1_g00011.1, Rsa1.0_01322.1_g00003.1, Rsa1.0_00098.1_g00023.1, Rsa1.0_00305.1_g00004.1, Rsa1.0_05676.1_g00002.1, Rsa1.0_00030.1_g00031.1, Rsa1.0_02786.1_g00004.1, Rsa1.0_01028.1_g00002.1, Rsa1.0_03290.1_g00008.1, Rsa1.0_02505.1_g00006.1, Rsa1.0_00201.1_g00036.1, Rsa1.0_05695.1_g00001.1, Rsa1.0_03223.1_g00004.1, Rsa1.0_00065.1_g00033.1, Rsa1.0_02407.1_g00004.1,
Rsa1.0_00576.1_g00025.1, Rsa1.0_00030.1_g00043.1, Rsa1.0_00069.1_g00040.1, Rsa1.0_00249.1_g00014.1, Rsa1.0_00364.1_g00002.1, Rsa1.0_03292.1_g00002.1, Rsa1.0_00055.1_g00035.1, Rsa1.0_00882.1_g00011.1, Rsa1.0_01779.1_g00006.1, Rsa1.0_01806.1_g00005.1, Rsa1.0_00237.1_g00001.1, Rsa1.0_01071.1_g00005.1, Rsa1.0_00269.1_g00044.1, Rsa1.0_01100.1_g00002.1, Rsa1.0_03125.1_g00006.1, Rsa1.0_00176.1_g00017.1, Rsa1.0_00116.1_g00031.1, Rsa1.0_03448.1_g00006.1, Rsa1.0_00507.1_g00009.1, Rsa1.0_00019.1_g00027.1, Rsa1.0_00825.1_g00004.1, Rsa1.0_00282.1_g00019.1, Rsa1.0_00092.1_g00008.1, Rsa1.0_00427.1_g00011.1, Rsa1.0_01492.1_g00008.1,
Rsa1.0_03953.1_g00003.1, Rsa1.0_00294.1_g00017.1, Rsa1.0_00964.1_g00016.1, Rsa1.0_05081.1_g00002.1, Rsa1.0_00920.1_g00017.1, Rsa1.0_01559.1_g00011.1, Rsa1.0_00653.1_g00011.1, Rsa1.0_02505.1_g00010.1, Rsa1.0_01966.1_g00009.1, Rsa1.0_00228.1_g00007.1, Rsa1.0_01800.1_g00001.1, Rsa1.0_00860.1_g00011.1, Rsa1.0_03052.1_g00001.1, Rsa1.0_00244.1_g00003.1, Rsa1.0_00005.1_g00061.1, Rsa1.0_04238.1_g00003.1, Rsa1.0_01521.1_g00016.1, Rsa1.0_05939.1_g00002.1, Rsa1.0_00542.1_g00006.1, Rsa1.0_03125.1_g00007.1, Rsa1.0_00525.1_g00002.1, Rsa1.0_03271.1_g00003.1, Rsa1.0_00231.1_g00015.1, Rsa1.0_00006.1_g00063.1, Rsa1.0_00197.1_g00025.1,
Rsa1.0_00116.1_g00003.1, Rsa1.0_02204.1_g00004.1, Rsa1.0_03113.1_g00003.1, Rsa1.0_01156.1_g00001.1, Rsa1.0_02209.1_g00005.1, Rsa1.0_00838.1_g00008.1, Rsa1.0_02346.1_g00005.1, Rsa1.0_05081.1_g00003.1, Rsa1.0_01788.1_g00005.1, Rsa1.0_00006.1_g00054.1, Rsa1.0_00269.1_g00031.1, Rsa1.0_03790.1_g00002.1, Rsa1.0_00424.1_g00012.1, Rsa1.0_01998.1_g00004.1, Rsa1.0_00092.1_g00034.1, Rsa1.0_01651.1_g00001.1, Rsa1.0_00067.1_g00017.1, Rsa1.0_00626.1_g00003.1, Rsa1.0_01521.1_g00010.1, Rsa1.0_02302.1_g00002.1, Rsa1.0_00385.1_g00004.1, Rsa1.0_00868.1_g00008.1, Rsa1.0_00375.1_g00007.1, Rsa1.0_00045.1_g00021.1, Rsa1.0_00697.1_g00005.1,
Rsa1.0_00018.1_g00034.1, Rsa1.0_05230.1_g00003.1, Rsa1.0_00484.1_g00014.1, Rsa1.0_00032.1_g00032.1, Rsa1.0_00350.1_g00014.1, Rsa1.0_02948.1_g00005.1, Rsa1.0_00856.1_g00003.1, Rsa1.0_02543.1_g00004.1, Rsa1.0_01292.1_g00009.1, Rsa1.0_02477.1_g00003.1, Rsa1.0_00860.1_g00012.1, Rsa1.0_00451.1_g00020.1, Rsa1.0_00372.1_g00015.1, Rsa1.0_03834.1_g00004.1, Rsa1.0_00028.1_g00019.1, Rsa1.0_00699.1_g00003.1, Rsa1.0_01651.1_g00007.1, Rsa1.0_00651.1_g00014.1, Rsa1.0_00102.1_g00001.1, Rsa1.0_00071.1_g00003.1, Rsa1.0_00911.1_g00006.1, Rsa1.0_02598.1_g00001.1, Rsa1.0_00047.1_g00024.1, Rsa1.0_00116.1_g00022.1, Rsa1.0_00273.1_g00036.1,
Rsa1.0_01218.1_g00003.1, Rsa1.0_00230.1_g00001.1, Rsa1.0_04161.1_g00001.1, Rsa1.0_01835.1_g00007.1, Rsa1.0_01322.1_g00007.1, Rsa1.0_02442.1_g00003.1, Rsa1.0_03190.1_g00004.1, Rsa1.0_00321.1_g00019.1, Rsa1.0_00204.1_g00018.1, Rsa1.0_03984.1_g00002.1, Rsa1.0_00351.1_g00025.1, Rsa1.0_00036.1_g00015.1, Rsa1.0_00263.1_g00020.1, Rsa1.0_02991.1_g00004.1, Rsa1.0_01968.1_g00002.1, Rsa1.0_00335.1_g00023.1, Rsa1.0_01512.1_g00007.1, Rsa1.0_01438.1_g00001.1, Rsa1.0_00027.1_g00029.1, Rsa1.0_00178.1_g00012.1, Rsa1.0_00364.1_g00003.1, Rsa1.0_00017.1_g00049.1, Rsa1.0_01435.1_g00009.1, Rsa1.0_02000.1_g00004.1, Rsa1.0_02588.1_g00009.1,
Rsa1.0_03714.1_g00004.1, Rsa1.0_00920.1_g00012.1, Rsa1.0_02730.1_g00001.1, Rsa1.0_00505.1_g00017.1, Rsa1.0_02852.1_g00002.1, Rsa1.0_00025.1_g00030.1, Rsa1.0_05421.1_g00002.1, Rsa1.0_00327.1_g00021.1, Rsa1.0_01433.1_g00009.1, Rsa1.0_00127.1_g00012.1, Rsa1.0_01976.1_g00008.1, Rsa1.0_00409.1_g00019.1, Rsa1.0_00065.1_g00028.1, Rsa1.0_02622.1_g00003.1, Rsa1.0_00134.1_g00020.1, Rsa1.0_00017.1_g00136.1, Rsa1.0_01081.1_g00003.1, Rsa1.0_01958.1_g00012.1, Rsa1.0_00955.1_g00006.1, Rsa1.0_00500.1_g00017.1, Rsa1.0_05019.1_g00002.1, Rsa1.0_02648.1_g00008.1, Rsa1.0_05496.1_g00003.1, Rsa1.0_05043.1_g00002.1, Rsa1.0_05501.1_g00002.1,
Rsa1.0_00089.1_g00004.1, Rsa1.0_00056.1_g00069.1, Rsa1.0_00301.1_g00056.1, Rsa1.0_00207.1_g00010.1, Rsa1.0_00210.1_g00007.1, Rsa1.0_00682.1_g00005.1, Rsa1.0_00204.1_g00015.1, Rsa1.0_02867.1_g00003.1, Rsa1.0_02672.1_g00005.1, Rsa1.0_00087.1_g00060.1, Rsa1.0_00782.1_g00006.1, Rsa1.0_00483.1_g00009.1, Rsa1.0_00397.1_g00008.1, Rsa1.0_00237.1_g00040.1, Rsa1.0_02226.1_g00007.1, Rsa1.0_00226.1_g00009.1, Rsa1.0_00427.1_g00004.1, Rsa1.0_01355.1_g00013.1, Rsa1.0_02667.1_g00003.1, Rsa1.0_01881.1_g00001.1, Rsa1.0_01794.1_g00004.1, Rsa1.0_01043.1_g00003.1, Rsa1.0_03787.1_g00004.1, Rsa1.0_00920.1_g00027.1, Rsa1.0_00875.1_g00009.1,
Rsa1.0_00435.1_g00013.1, Rsa1.0_00907.1_g00001.1, Rsa1.0_00457.1_g00037.1, Rsa1.0_00500.1_g00013.1, Rsa1.0_00246.1_g00020.1, Rsa1.0_00896.1_g00003.1, Rsa1.0_02905.1_g00005.1, Rsa1.0_01194.1_g00007.1, Rsa1.0_01500.1_g00002.1, Rsa1.0_01656.1_g00004.1, Rsa1.0_00991.1_g00001.1, Rsa1.0_00451.1_g00031.1, Rsa1.0_01626.1_g00005.1, Rsa1.0_00339.1_g00007.1, Rsa1.0_00190.1_g00003.1, Rsa1.0_00246.1_g00023.1, Rsa1.0_02039.1_g00002.1, Rsa1.0_01244.1_g00005.1, Rsa1.0_01949.1_g00001.1, Rsa1.0_00940.1_g00002.1, Rsa1.0_03037.1_g00003.1, Rsa1.0_00115.1_g00021.1, Rsa1.0_00185.1_g00013.1, Rsa1.0_02561.1_g00006.1, Rsa1.0_02343.1_g00001.1,
Rsa1.0_00577.1_g00024.1, Rsa1.0_03105.1_g00002.1, Rsa1.0_00157.1_g00044.1, Rsa1.0_03524.1_g00004.1, Rsa1.0_01166.1_g00005.1, Rsa1.0_01018.1_g00004.1, Rsa1.0_00948.1_g00007.1, Rsa1.0_00401.1_g00003.1, Rsa1.0_00708.1_g00004.1, Rsa1.0_02643.1_g00001.1, Rsa1.0_00340.1_g00028.1, Rsa1.0_01319.1_g00010.1, Rsa1.0_00682.1_g00006.1, Rsa1.0_07996.1_g00002.1, Rsa1.0_02923.1_g00006.1, Rsa1.0_01137.1_g00007.1, Rsa1.0_01964.1_g00001.1, Rsa1.0_06710.1_g00001.1, Rsa1.0_00481.1_g00010.1, Rsa1.0_00577.1_g00025.1, Rsa1.0_00497.1_g00012.1, Rsa1.0_01411.1_g00005.1, Rsa1.0_00194.1_g00003.1, Rsa1.0_01559.1_g00010.1, Rsa1.0_00546.1_g00022.1,
Rsa1.0_02092.1_g00004.1, Rsa1.0_02241.1_g00008.1, Rsa1.0_02244.1_g00001.1, Rsa1.0_01352.1_g00005.1, Rsa1.0_01661.1_g00004.1, Rsa1.0_02406.1_g00005.1, Rsa1.0_00319.1_g00003.1, Rsa1.0_01835.1_g00002.1, Rsa1.0_04744.1_g00001.1, Rsa1.0_00071.1_g00025.1, Rsa1.0_01768.1_g00009.1, Rsa1.0_00024.1_g00022.1, Rsa1.0_01798.1_g00004.1, Rsa1.0_02043.1_g00012.1, Rsa1.0_00513.1_g00015.1, Rsa1.0_02043.1_g00009.1, Rsa1.0_04502.1_g00001.1, Rsa1.0_01361.1_g00004.1, Rsa1.0_01296.1_g00011.1, Rsa1.0_00115.1_g00010.1, Rsa1.0_01422.1_g00004.1, Rsa1.0_01236.1_g00004.1, Rsa1.0_00087.1_g00027.1, Rsa1.0_04944.1_g00001.1, Rsa1.0_00214.1_g00009.1,
Rsa1.0_00543.1_g00014.1, Rsa1.0_05984.1_g00004.1, Rsa1.0_00129.1_g00025.1, Rsa1.0_00134.1_g00019.1, Rsa1.0_00326.1_g00026.1, Rsa1.0_00088.1_g00026.1, Rsa1.0_04296.1_g00005.1, Rsa1.0_02786.1_g00003.1, Rsa1.0_00137.1_g00017.1, Rsa1.0_00007.1_g00010.1, Rsa1.0_00271.1_g00021.1, Rsa1.0_07011.1_g00001.1, Rsa1.0_02109.1_g00004.1, Rsa1.0_00038.1_g00024.1, Rsa1.0_00139.1_g00012.1, Rsa1.0_00539.1_g00010.1, Rsa1.0_00128.1_g00007.1, Rsa1.0_00354.1_g00011.1, Rsa1.0_00123.1_g00033.1, Rsa1.0_00086.1_g00004.1, Rsa1.0_02533.1_g00003.1, Rsa1.0_00032.1_g00031.1, Rsa1.0_02505.1_g00007.1, Rsa1.0_01536.1_g00006.1, Rsa1.0_00468.1_g00002.1,
Rsa1.0_06553.1_g00002.1, Rsa1.0_00313.1_g00003.1, Rsa1.0_00067.1_g00019.1, Rsa1.0_00078.1_g00035.1, Rsa1.0_00485.1_g00012.1, Rsa1.0_00035.1_g00015.1, Rsa1.0_03319.1_g00002.1, Rsa1.0_00095.1_g00008.1, Rsa1.0_00131.1_g00051.1, Rsa1.0_00005.1_g00023.1, Rsa1.0_02544.1_g00008.1, Rsa1.0_01186.1_g00004.1, Rsa1.0_06547.1_g00002.1, Rsa1.0_03303.1_g00002.1, Rsa1.0_03057.1_g00004.1, Rsa1.0_03521.1_g00009.1, Rsa1.0_00208.1_g00007.1, Rsa1.0_01112.1_g00002.1, Rsa1.0_05230.1_g00001.1, Rsa1.0_01149.1_g00013.1, Rsa1.0_00144.1_g00026.1, Rsa1.0_00031.1_g00041.1, Rsa1.0_02872.1_g00004.1, Rsa1.0_02244.1_g00004.1, Rsa1.0_00100.1_g00027.1,
Rsa1.0_01328.1_g00002.1, Rsa1.0_00341.1_g00011.1, Rsa1.0_00380.1_g00002.1, Rsa1.0_03774.1_g00005.1, Rsa1.0_00323.1_g00006.1, Rsa1.0_01926.1_g00003.1, Rsa1.0_00031.1_g00036.1, Rsa1.0_01835.1_g00003.1, Rsa1.0_00658.1_g00004.1, Rsa1.0_00484.1_g00011.1, Rsa1.0_01435.1_g00008.1, Rsa1.0_03664.1_g00004.1, Rsa1.0_02913.1_g00004.1, Rsa1.0_00734.1_g00013.1, Rsa1.0_06940.1_g00002.1, Rsa1.0_00955.1_g00007.1, Rsa1.0_02289.1_g00004.1, Rsa1.0_00853.1_g00001.1, Rsa1.0_00096.1_g00034.1, Rsa1.0_00183.1_g00018.1, Rsa1.0_01352.1_g00001.1, Rsa1.0_02470.1_g00001.1, Rsa1.0_00128.1_g00011.1, Rsa1.0_00670.1_g00007.1, Rsa1.0_05427.1_g00001.1,
Rsa1.0_00628.1_g00003.1, Rsa1.0_00883.1_g00013.1, Rsa1.0_00054.1_g00005.1, Rsa1.0_00107.1_g00059.1, Rsa1.0_01046.1_g00011.1, Rsa1.0_00210.1_g00006.1, Rsa1.0_00018.1_g00030.1, Rsa1.0_01727.1_g00002.1, Rsa1.0_00531.1_g00010.1, Rsa1.0_05677.1_g00002.1, Rsa1.0_01909.1_g00002.1, Rsa1.0_00777.1_g00007.1, Rsa1.0_00651.1_g00008.1, Rsa1.0_02196.1_g00005.1, Rsa1.0_03057.1_g00003.1, Rsa1.0_01018.1_g00005.1, Rsa1.0_04599.1_g00003.1, Rsa1.0_04444.1_g00001.1, Rsa1.0_01926.1_g00004.1, Rsa1.0_00512.1_g00005.1, Rsa1.0_03134.1_g00006.1, Rsa1.0_00642.1_g00023.1, Rsa1.0_00288.1_g00021.1, Rsa1.0_00543.1_g00013.1, Rsa1.0_00823.1_g00009.1,
Rsa1.0_01100.1_g00001.1, Rsa1.0_00915.1_g00011.1, Rsa1.0_00817.1_g00015.1, Rsa1.0_00546.1_g00002.1, Rsa1.0_00100.1_g00037.1, Rsa1.0_00913.1_g00009.1, Rsa1.0_00329.1_g00037.1, Rsa1.0_00911.1_g00004.1, Rsa1.0_04776.1_g00003.1, Rsa1.0_00107.1_g00010.1, Rsa1.0_00035.1_g00016.1, Rsa1.0_01039.1_g00011.1, Rsa1.0_02000.1_g00005.1, Rsa1.0_03774.1_g00004.1, Rsa1.0_00817.1_g00014.1, Rsa1.0_00047.1_g00023.1, Rsa1.0_01441.1_g00005.1, Rsa1.0_00422.1_g00019.1, Rsa1.0_00492.1_g00012.1, Rsa1.0_01835.1_g00006.1, Rsa1.0_00842.1_g00007.1, Rsa1.0_03028.1_g00002.1, Rsa1.0_00096.1_g00035.1, Rsa1.0_00134.1_g00038.1, Rsa1.0_03885.1_g00005.1,
Rsa1.0_00678.1_g00020.1, Rsa1.0_00333.1_g00018.1, Rsa1.0_00750.1_g00003.1, Rsa1.0_00048.1_g00031.1, Rsa1.0_00422.1_g00008.1, Rsa1.0_02536.1_g00003.1, Rsa1.0_06389.1_g00001.1, Rsa1.0_00031.1_g00003.1, Rsa1.0_05755.1_g00004.1, Rsa1.0_01434.1_g00007.1, Rsa1.0_00507.1_g00008.1, Rsa1.0_00089.1_g00032.1, Rsa1.0_00785.1_g00010.1, Rsa1.0_00144.1_g00002.1, Rsa1.0_01308.1_g00008.1, Rsa1.0_03155.1_g00002.1, Rsa1.0_01521.1_g00015.1, Rsa1.0_00008.1_g00077.1, Rsa1.0_06558.1_g00001.1, Rsa1.0_00123.1_g00056.1, Rsa1.0_04021.1_g00003.1, Rsa1.0_01076.1_g00009.1, Rsa1.0_03723.1_g00003.1, Rsa1.0_00590.1_g00003.1, Rsa1.0_00496.1_g00003.1,
Rsa1.0_01865.1_g00008.1, Rsa1.0_04107.1_g00001.1, Rsa1.0_00580.1_g00009.1, Rsa1.0_02428.1_g00002.1, Rsa1.0_00128.1_g00010.1, Rsa1.0_03992.1_g00004.1, Rsa1.0_02071.1_g00004.1, Rsa1.0_01130.1_g00004.1, Rsa1.0_00437.1_g00003.1, Rsa1.0_02601.1_g00001.1, Rsa1.0_00237.1_g00002.1, Rsa1.0_03050.1_g00003.1, Rsa1.0_03255.1_g00002.1, Rsa1.0_00006.1_g00062.1, Rsa1.0_00087.1_g00095.1, Rsa1.0_00896.1_g00001.1, Rsa1.0_00054.1_g00018.1, Rsa1.0_00029.1_g00035.1, Rsa1.0_03890.1_g00007.1, Rsa1.0_00575.1_g00006.1, Rsa1.0_00019.1_g00052.1, Rsa1.0_00178.1_g00008.1, Rsa1.0_02922.1_g00001.1, Rsa1.0_00024.1_g00021.1, Rsa1.0_01677.1_g00001.1,
Rsa1.0_00087.1_g00026.1, Rsa1.0_00178.1_g00007.1, Rsa1.0_00741.1_g00005.1, Rsa1.0_00412.1_g00014.1, Rsa1.0_00888.1_g00013.1, Rsa1.0_02313.1_g00001.1, Rsa1.0_03460.1_g00001.1, Rsa1.0_00383.1_g00019.1, Rsa1.0_00056.1_g00066.1, Rsa1.0_01719.1_g00001.1, Rsa1.0_00019.1_g00070.1, Rsa1.0_00602.1_g00013.1, Rsa1.0_00047.1_g00032.1, Rsa1.0_00107.1_g00054.1, Rsa1.0_06690.1_g00001.1, Rsa1.0_01360.1_g00010.1, Rsa1.0_00484.1_g00017.1, Rsa1.0_01466.1_g00010.1, Rsa1.0_03962.1_g00002.1, Rsa1.0_05785.1_g00001.1, Rsa1.0_00485.1_g00009.1, Rsa1.0_01360.1_g00011.1, Rsa1.0_01591.1_g00015.1, Rsa1.0_00092.1_g00035.1, Rsa1.0_02410.1_g00003.1,
Rsa1.0_00265.1_g00024.1, Rsa1.0_00873.1_g00003.1, Rsa1.0_00312.1_g00008.1, Rsa1.0_00758.1_g00004.1, Rsa1.0_00078.1_g00014.1, Rsa1.0_02379.1_g00005.1, Rsa1.0_00552.1_g00023.1, Rsa1.0_01012.1_g00008.1, Rsa1.0_00686.1_g00013.1, Rsa1.0_00073.1_g00027.1, Rsa1.0_02027.1_g00003.1, Rsa1.0_00052.1_g00017.1, Rsa1.0_00646.1_g00004.1, Rsa1.0_00324.1_g00022.1, Rsa1.0_00250.1_g00015.1, Rsa1.0_03037.1_g00002.1, Rsa1.0_00310.1_g00002.1, Rsa1.0_00910.1_g00008.1, Rsa1.0_01789.1_g00003.1, Rsa1.0_00675.1_g00010.1, Rsa1.0_00339.1_g00006.1, Rsa1.0_04573.1_g00004.1, Rsa1.0_00043.1_g00034.1, Rsa1.0_07996.1_g00003.1, Rsa1.0_03825.1_g00001.1,
Rsa1.0_00001.1_g00022.1, Rsa1.0_00100.1_g00036.1, Rsa1.0_04385.1_g00001.1, Rsa1.0_02663.1_g00005.1, Rsa1.0_01958.1_g00010.1, Rsa1.0_00596.1_g00017.1, Rsa1.0_00959.1_g00014.1, Rsa1.0_02696.1_g00002.1, Rsa1.0_00058.1_g00019.1, Rsa1.0_02569.1_g00004.1, Rsa1.0_00288.1_g00020.1, Rsa1.0_00071.1_g00028.1, Rsa1.0_00016.1_g00056.1, Rsa1.0_00525.1_g00017.1, Rsa1.0_01409.1_g00003.1, Rsa1.0_00055.1_g00006.1, Rsa1.0_00038.1_g00025.1, Rsa1.0_00165.1_g00007.1, Rsa1.0_03741.1_g00003.1, Rsa1.0_00005.1_g00014.1, Rsa1.0_00376.1_g00014.1, Rsa1.0_00825.1_g00005.1, Rsa1.0_00083.1_g00024.1, Rsa1.0_01419.1_g00007.1, Rsa1.0_00018.1_g00061.1,
Rsa1.0_01396.1_g00003.1, Rsa1.0_00604.1_g00009.1, Rsa1.0_01313.1_g00002.1, Rsa1.0_03029.1_g00004.1, Rsa1.0_00785.1_g00011.1, Rsa1.0_02937.1_g00007.1, Rsa1.0_00005.1_g00022.1, Rsa1.0_00663.1_g00010.1, Rsa1.0_03067.1_g00003.1, Rsa1.0_00320.1_g00006.1, Rsa1.0_03524.1_g00005.1, Rsa1.0_02911.1_g00007.1, Rsa1.0_01735.1_g00002.1, Rsa1.0_01701.1_g00015.1, Rsa1.0_01925.1_g00003.1, Rsa1.0_04399.1_g00003.1, Rsa1.0_01424.1_g00001.1, Rsa1.0_00198.1_g00039.1, Rsa1.0_00604.1_g00010.1, Rsa1.0_06343.1_g00002.1, Rsa1.0_00833.1_g00001.1, Rsa1.0_02008.1_g00007.1, Rsa1.0_00027.1_g00057.1, Rsa1.0_03984.1_g00003.1, Rsa1.0_00978.1_g00005.1,
Rsa1.0_00354.1_g00005.1, Rsa1.0_00066.1_g00011.1, Rsa1.0_02923.1_g00005.1, Rsa1.0_00055.1_g00007.1, Rsa1.0_01390.1_g00004.1, Rsa1.0_02319.1_g00006.1, Rsa1.0_00734.1_g00007.1, Rsa1.0_00611.1_g00004.1, Rsa1.0_00066.1_g00012.1, Rsa1.0_04662.1_g00004.1, Rsa1.0_00931.1_g00004.1, Rsa1.0_01576.1_g00004.1, Rsa1.0_00381.1_g00001.1, Rsa1.0_00205.1_g00033.1, Rsa1.0_00055.1_g00067.1, Rsa1.0_05383.1_g00003.1, Rsa1.0_00214.1_g00008.1, Rsa1.0_00017.1_g00116.1, Rsa1.0_01988.1_g00001.1, Rsa1.0_00345.1_g00003.1, Rsa1.0_00468.1_g00001.1, Rsa1.0_00556.1_g00013.1, Rsa1.0_00165.1_g00006.1, Rsa1.0_02575.1_g00004.1, Rsa1.0_01349.1_g00002.1,
Rsa1.0_00278.1_g00006.1, Rsa1.0_00115.1_g00022.1, Rsa1.0_04286.1_g00002.1, Rsa1.0_01484.1_g00008.1, Rsa1.0_04561.1_g00001.1, Rsa1.0_00100.1_g00033.1, Rsa1.0_00402.1_g00004.1, Rsa1.0_00620.1_g00014.1, Rsa1.0_00427.1_g00012.1

Regulon: Rsa1.0_06009.1_g00002.1 targets
